Organism: Gossypium hirsutum
Source: MapMan bin assignment (PLAZA 5.0)

Genes assigned to this bin (10):
Gohir.A07G154050, Gohir.A07G201900, Gohir.A09G007900, Gohir.A11G135300, Gohir.A11G275700, Gohir.D07G160350, Gohir.D07G208200, Gohir.D09G007300, Gohir.D11G141500, Gohir.D11G286100

MapMan bin: External stimuli response > light > red/far red light > transcriptional regulator (PIF)
Identifier: 26.1.1.7
Parent bin: External stimuli response > light > red/far red light
